Organism: Agromyces protaetiae. Proteins placed by automatic annotation (unreviewed entries).

Sub-pathway: L-threonine from L-aspartate
Step 1 of 5: aspartate kinase (EC 2.7.2.4). Genes: ET445_16775 (A0A4P6FHY3)
  L-aspartate + ATP = 4-phospho-L-aspartate + ADP [RHEA:23776]
Step 2 of 5: aspartate-semialdehyde dehydrogenase (EC 1.2.1.11). Genes: asd (ET445_16770, A0A4P6FF24)
  L-aspartate 4-semialdehyde + phosphate + NADP(+) = 4-phospho-L-aspartate + NADPH + H(+) [RHEA:24284]
Step 3 of 5: homoserine dehydrogenase (EC 1.1.1.3). Genes: ET445_15270 (A0A4P6FEW4)
  L-homoserine + NAD(+) = L-aspartate 4-semialdehyde + NADH + H(+) [RHEA:15757]
  L-homoserine + NADP(+) = L-aspartate 4-semialdehyde + NADPH + H(+) [RHEA:15761]
Step 4 of 5: homoserine kinase (EC 2.7.1.39). Genes: thrB (ET445_15260, A0A4P6FEB3)
  L-homoserine + ATP = O-phospho-L-homoserine + ADP + H(+) [RHEA:13985]
Step 5 of 5: threonine synthase (EC 4.2.3.1). Genes: ET445_15265 (A0A4P6FH46)
  O-phospho-L-homoserine + H2O = L-threonine + phosphate [RHEA:10840]

Pathway: L-threonine biosynthesis (amino-acid biosynthesis) in Agromyces protaetiae.
